Ornithine biosynthesis

Organism: Arabidopsis lyrata
Source: Plant Reactome R-ALY-1119539; GO: L-ornithine biosynthetic process (GO:0006592)

Inferred computationally, by protein orthology, from the curated rice pathway; names of forms and residue numbers follow that pathway's proteins.

Parent pathway: Amino acid biosynthesis

Steps in order:

1. L-Glu converts to NAcGlu
Inputs: L-Glu + Ac-CoA
Outputs: NAcGlu + CoA-SH
Compartment: plastid stroma
Catalysed by: Homologues of Aminoacid-N-acetyltransferase, L-glutamate N-acetyltransferase activity, acting on acetyl-CoA as donor (EC 2.3.1.1)
Where:
  L-Glu = L-glutamate(1-)
  Ac-CoA = acetyl-CoA(4-)
  NAcGlu = N-acetyl-L-glutamic acid
  CoA-SH = coenzyme A(4-)
  Homologues of Aminoacid-N-acetyltransferase = any of fgenesh2_kg.7__285__AT4G37670.2, LOC9314709
Next: step 2

2. Conversion of NAcGlu to N-acetylglutamyl phosphate
Inputs: NAcGlu + ATP
Outputs: N-acetylglutamyl-phosphate + ADP
Compartment: plastid stroma
Catalysed by: LOC9312493, acetylglutamate kinase activity (EC 2.7.2.8)
Where:
  N-acetylglutamyl-phosphate = N-acetyl-L-gamma-glutamyl phosphate
Next: step 3

3. Conversion of N-acetylglutamyl phosphate to N-acetyl-L-glutamate-5-semialdehyde
Inputs: N-acetylglutamyl-phosphate + NADPH
Outputs: N-acetyl-L-glutamate 5-semialdehyde + NADP+ + Pi
Compartment: plastid stroma
Catalysed by: LOC9320030, N-acetyl-gamma-glutamyl-phosphate reductase (NADP+) activity (EC 1.2.1.38)
Where:
  N-acetyl-L-glutamate 5-semialdehyde = 2-acetamido-5-oxopentanoic acid
Next: step 4

4. Conversion of L-Glu to N-acetyl-L-ornithine
Inputs: L-Glu + N-acetyl-L-glutamate 5-semialdehyde
Outputs: N-acetyl-L-ornithine + 2OG
Compartment: plastid stroma
Catalysed by: Al_scaffold_0002_2733, aspartate-semialdehyde dehydrogenase (NADP+) activity (EC 1.2.1.11)
Where:
  N-acetyl-L-ornithine = N(2)-acetyl-L-ornithine
  2OG = 2-oxoglutarate(2-)
Next: step 5
Leads on, in another pathway, to: Synthesis of L-Ornithine catalyzed by acetyltransferase (in Arginine biosynthesis)

5. Synthesis of L-Ornithine catalyzed by deacetylase
Inputs: N-acetyl-L-ornithine + H2O
Outputs: L-Orn + CH3COO-
Compartment: plastid stroma
Catalysed by: LOC9304107, acetylornithine deacetylase activity (EC 3.5.1.16)
Where:
  L-Orn = L-ornithinium(1+)
  CH3COO- = acetic acid

Genes (6): Al_scaffold_0002_2733, LOC9304107, LOC9312493, LOC9314709, LOC9320030, fgenesh2_kg.7__285__AT4G37670.2